Pyridoxal phosphate biosynthesis in Mageeibacillus indolicus UPII9-5

Genome GCF_000025225.2 (Clostridia); 2 of 8 orthologous groups present.

- dxs, Deoxyxylulose-5-phosphate synthase (COG1154; EC 2.2.1.7): HMPREF0868_RS02345 (WP_081470230.1, 717 aa)
- SNZ1, Pyridoxal 5'-phosphate synthase subunit PdxS (COG0214; EC 4.3.3.6): HMPREF0868_RS03615 (WP_012993343.1, 288 aa)
Not found in this genome: PdxB (COG1052), pdxA (COG1995), pdxJ (COG0854), pdxK (COG2240), pdxH (COG0259), SNZ2 (COG0311)
